# Sulfur relay system - Allorhizobium ampelinum
KEGG pathway avi04122
Organism: Allorhizobium ampelinum (Prokaryotes > Bacteria > Alphaproteobacteria > Allorhizobium)
Derived from the reference map by orthology, which does not show that the pathway is active here.
Class: Genetic Information Processing > Folding, sorting and degradation

[Interactions and regulation (reference wiring, genes placed by orthology)]
- nifS activates Avi_1877 [TST].
- nifS activates Avi_4059 [tusA].
- Avi_1555 [moaD] binds moeB.
- Avi_1555 [moaD] activates moaE.
- nifS activates moeB.

[Genes]
- nifS (Avi_2434): cysteine desulfurase [K04487; EC 2.8.1.7]
- Avi_1877: thiosulfate sulfurtransferase [K01011; EC 2.8.1.1, 2.8.1.2]
- Avi_4059: conserved hypothetical protein [K04085; EC 2.8.1.-]
- trmU (Avi_3576): tRNA (5-methylaminomethyl-2-thiouridylate)-methyltransferase [K00566; EC 2.8.1.13]
- moaE (Avi_1553): molybdopterin converting factor large subunit [K03635; EC 2.8.1.12]
- moaA (Avi_2072): molybdenum cofactor biosynthesis protein A [K03639; EC 4.1.99.22]
- moaA (Avi_7629): molybdenum cofactor biosynthesis protein A [K03639; EC 4.1.99.22]
- Avi_1555: molybdopterin converting factor subunit 1 [K03636]
- moeB (Avi_9116): molybdopterin biosynthesis protein [K21029; EC 2.7.7.80]
- moaC (Avi_2568): molybdenum cofactor biosynthesis protein C [K03637; EC 4.6.1.17]
- moaB (Avi_0940): molybdenum cofactor biosynthesis protein B [K03638; EC 2.7.7.75]
- thiS (Avi_5919): thiamine biosynthesis protein ThiS [K03154]
